Lipoprotein biosynthesis (signal peptide cleavage) in Candidatus Providencia siddallii

Class: Protein modification. Proteins placed by automatic annotation (unreviewed entries).

Other members. Genes: lspA (SOFFGTOCOR_0039, A0A0M6W8Z7)
